Pathways of neurodegeneration - multiple diseases - Piliocolobus tephrosceles (Ugandan red Colobus) (part 1 of 2)
KEGG pathway pteh05022
Organism: Piliocolobus tephrosceles (Ugandan red Colobus) (Eukaryotes > Animals > Mammals > Primates)
Projected from a reference pathway through KEGG orthologs, so not all of it need apply to this organism.
Class: Human Diseases > Neurodegenerative disease

Neurodegeneration is generally defined as progressive, irreversible loss of neurons, which may affect either the peripheral or central nervous system (CNS). Neurodegenerative diseases (NDs) include highly debilitating illnesses, such as Alzheimer (AD), Parkinson disease (PD), amyotrophic lateral sclerosis, Huntington disease, spinocerebellar ataxias, and prion diseases (PrD). The hallmark event, which is thought to be at the root of these diseases, is the progressive accumulation of misfolded protein aggregates. Major basic processes include abnormal protein dynamics due to deficiency of the ubiquitin-proteosome-autophagy system, oxidative stress and free radical formation, endoplasmic reticulum stress, mitochondrial dysfunction and (secondary) disruptions of axonal transport.

Interactions and regulation (reference wiring, genes placed by orthology)
Protein binds UBA52/111522653 [RP-S27Ae]/111534944 [RP-S27Ae].
PRNP inhibits the complex of PSMA6 group (PSMA6, PSMA2, PSMA4, PSMA7, PSMA8, PSMA5, PSMA1, PSMA3, PSMB6, PSMB7, PSMB3, PSMB2, PSMB5, PSMB1, PSMB4, 111520434 [PSMA6]) + PSMC2 group (PSMC2, PSMC1, PSMC4, PSMC6, PSMC5, PSMD2, PSMD1, PSMD3, PSMD9, PSMD12, PSMD11, PSMD6, PSMD7, PSMD13, PSMD4, PSMD14, PSMD8, ADRM1, SEM1, 111520792 [PSMC6], 111544887 [PSMC3], 111535567 [RPN13]).
SOD1 inhibits the complex of PSMA6 group + PSMC2 group.
SNCA inhibits the complex of PSMA6 group + PSMC2 group.
Amyloid beta protein 40/Amyloid beta protein 42 inhibits the complex of PSMA6 group + PSMC2 group.
HTT inhibits the complex of PSMA6 group + PSMC2 group.
TARDBP indirectly activates PSMA6 group.
Amyloid beta protein 40/Amyloid beta protein 42 activates CHRM1/CHRM3/CHRM5 and GRIN1 group (GRIN1, GRIN2A, GRIN2B, GRIN2C, GRIN2D).
Amyloid beta protein 40/Amyloid beta protein 42 indirectly activates GRM5.
CHRM1/CHRM3/CHRM5 activates 111543374 [GNAQ].
111543374 [GNAQ] activates PLCB3 group (PLCB3, PLCB2, PLCB4, PLCB1, PLCG1).
PLCB3 group activates Diacylglycerol and D-myo-Inositol 1,4,5-trisphosphate.
Diacylglycerol activates PRKCA/PRKCB/PRKCG.
PRKCA/PRKCB/PRKCG inhibits TRPC3.
D-myo-Inositol 1,4,5-trisphosphate activates ITPR1/ITPR2/ITPR3.
GRM5 activates 111543374 [GNAQ].
Acetylcholine activates CHRM1/CHRM3/CHRM5.
SPTBN2 inhibits GRM1 by phosphorylation.
GRM1 activates 111543374 [GNAQ].
UBE2L3 group (UBE2L3, UBE2L6, 111523794 [UBE2L3], 111554781 [UBE2L3]) binds UBA52/111522653 [RP-S27Ae]/111534944 [RP-S27Ae].
PRNP indirectly activates GRIN1 group.
PSEN1/PSEN2 activates ITPR1/ITPR2/ITPR3 and RYR1/RYR2/RYR3.
VAPB inhibits ATF6.
ATF6 induces expression of DDIT3, HSPA5 and XBP1.
UBA1/UBA7 binds UBA52/111522653 [RP-S27Ae]/111534944 [RP-S27Ae].
L-Glutamate activates GRM5, GRIN1 group and GRIA1 group (GRIA1, GRIA2, GRIA3, GRIA4).
PDYN activates GRIN1 group.
HTT has lost its interaction with DLG4.
DLG4 activates GRIN1 group.
PRKN activates PLCB3 group.
HTT activates ITPR1/ITPR2/ITPR3.
ATXN2L group (ATXN2L, ATXN2, ATXN3L, ATXN3) activates ITPR1/ITPR2/ITPR3.
Calcium cation activates CALM3 group (CALM3, CALML6, CALM1, CALML4, CALM2, CALML3, CALML5, 111527468 [CALM], 111540495 [CALM], 111549204 [CALM], 111552555 [CALM], 111552915 [CALM], 111553144 [CALM], 111554058 [CALM]).
CALM3 group activates PPP3CB group (PPP3CB, PPP3CC, PPP3CA, PPP3R2, PPP3R1).
PPP3CB group activates BAD by dephosphorylation.
BAD indirectly activates CYCS group (CYCS, 111524229 [CYC], 111525268 [CYC], 111526887 [CYC], 111528103 [CYC], 111534452 [CYC], 111539464 [CYC], 111540111 [CYC], 111541425 [CYC], 111543337 [CYC], 111543628 [CYC], 111545049 [CYC], 111551227 [CYC], 111551298 [CYC], 111551797 [CYC], 111555014 [CYC]).
CYCS group activates CASP9.
CASP9 activates CASP3/111551382 [CASP3].
SOD1 inhibits HSPA5.
HSPA5 inhibits ATF6, ERN1 and EIF2AK3.
ERN1 activates XBP1 and TRAF2.
TRAF2 activates MAP3K5 and 111540056 [CASP12].
MAP3K5 activates MAP2K7.
MAP2K7 activates MAPK10/MAPK9/MAPK8 by phosphorylation.
XBP1 induces expression of DDIT3.
EIF2AK3 activates EIF2S1.
EIF2S1 activates ATF4/111548140 [ATF4].
ATF4/111548140 [ATF4] induces expression of DDIT3.
SNCA inhibits HSPA5.
Amyloid beta protein 40/Amyloid beta protein 42 activates CACNA1B group (CACNA1B, CACNA1C, CACNA1D, CACNA1S), CHRNA7 and FAS.
FAS activates FADD.
FADD activates CASP8.
CASP8 activates BID.
BID activates BAX and BAK1.
PRNP inhibits CACNA1B group.
HTT inhibits STX1A.
STX1A inhibits CACNA1B group.
PRNP inhibits HSPA5.
HTT activates MAP3K10.
MAP3K10 activates MAP2K7 by phosphorylation.
Rotenone inhibits NDUFV1 group (NDUFV1, NDUFV2, NDUFV3, NDUFA1, NDUFA2, COXFA4L2, COXFA4, NDUFA5, NDUFA6, NDUFA7, NDUFA8, NDUFA9, NDUFA10, NDUFAB1, NDUFA12, NDUFA13, NDUFB1, NDUFB2, NDUFB3, NDUFB4, NDUFB5, NDUFB6, NDUFB7, NDUFB8, NDUFB9, NDUFB10, NDUFB11, NDUFS1, NDUFS2, NDUFS3, NDUFS4, NDUFS5, NDUFS6, NDUFS7, NDUFS8, NDUFC1, NDUFC2, 111534400 [NDUFV3], 111550654 [NDUFA1], 111530496 [NDUFA3], 111543027 [NDUFA4], 111549930 [NDUFA4], 111543405 [NDUFA5], 111521032 [NDUFAB1], 111528910 [NDUFAB1], 111551947 [NDUFAB1], 111534727 [NDUFA11], 111543582 [NDUFA11], 113225083 [NDUFA12], 111555537 [NDUFB1], 111554321 [NDUFB3], 111528036 [NDUFB4], 111528601 [NDUFB4], 111536590 [NDUFB4], 111536667 [NDUFB4], 111541663 [NDUFB4], 113220661 [NDUFB10], 111532158 [NDUFS2], 111533893 [NDUFS5], 113219738 [NDUFS5], 111548191 [NDUFC1], 111552131 [NDUFC1]).
FASLG activates FAS.
1-Methyl-4-phenylpyridinium inhibits NDUFV1 group.
PINK1 inhibits NDUFV1 group.
SNCA inhibits NDUFV1 group.
TARDBP inhibits NDUFV1 group.
LRRK2 indirectly activates CYCS group.
HTT has lost its interaction with the complex of HIP1 + IFT57/113225238 [IFT57] + CASP8.
The complex of HIP1 + IFT57/113225238 [IFT57] + CASP8 activates CASP3/111551382 [CASP3].
111540056 [CASP12] activates CASP3/111551382 [CASP3].
Maneb inhibits UQCRFS1 group (UQCRFS1, CYC1, UQCRC1, UQCRC2, UQCRH, UQCRB, UQCRQ, UQCR10, UQCR11).
SOD1 inhibits VDAC1 and TOMM40/TOMM40L.
SOD1 indirectly activates Superoxide/Hydrogen peroxide.
Amyloid beta protein 40/Amyloid beta protein 42 inhibits COX4I2 group (COX4I2, COX4I1, COX5A, COX5B, COX6A2, COX6A1, COX6B2, COX6B1, COX7A2L, COX7A2, COX7B, COX7B2, COX7C, COX8A, COX8C, 111528600 [COX5B], 111527024 [COX6B], 111520904 [COX6C], 111524216 [COX6C], 111525843 [COX6C], 111534970 [COX6C], 111554066 [COX6C], 111554207 [COX6C], 113219478 [COX6C], 113222372 [COX6C], 116418525 [COX7A], 111548777 [COX7B], 111531689 [COX7C], 111533949 [COX7C], 111539600 [COX7C], 111541635 [COX7C], 111542387 [COX7C], 111547726 [COX7C], 111554227 [COX7C], 111554579 [COX7C]).
HTT inhibits SDHB group (SDHB, SDHC, SDHD, 111527218 [SDHA], 111552720 [SDHA], 113223448 [SDHA], 113223449 [SDHA], 111521178 [SDHC]) and UQCRFS1 group.
BCL2 inhibits VDAC1.
HTRA2 inhibits CYCS group.
TRAP1 inhibits CYCS group.
APAF1 activates CASP9.
PINK1 has lost its interaction with PRKN.
PRKN has lost its interaction with MFN1/MFN2.
Amyloid beta protein 40/Amyloid beta protein 42 activates PPID.
Amyloid beta protein 40/Amyloid beta protein 42 inhibits HSD17B10.
HSD17B10 activates VDAC1 group (VDAC1, SLC25A5, SLC25A31, SLC25A4, PPIF, VDAC2, VDAC3, 113219721 [SLC25A4S], 113219722 [SLC25A4S], 113220622 [SLC25A4S], 113225207 [SLC25A4S]).
VDAC1 group indirectly activates CYCS group.
PPID activates VDAC1 group.
PARK7 has lost its interaction with BCL2L1.
BCL2L1 has lost its interaction with BAX.
BAX indirectly activates CYCS group.
PRKN has lost its interaction with BAX.
TNF activates TNFRSF1A/TNFRSF1B.
TNFRSF1A/TNFRSF1B activates DAXX/111542921 [DAXX].
DAXX/111542921 [DAXX] activates MAP3K5.
MAP3K5 activates MAP2K3 and MAP2K6 by phosphorylation.
MAP2K3 activates MAPK12 group (MAPK12, MAPK14, MAPK13, MAPK11) by phosphorylation.
MAP2K6 activates MAPK12 group by phosphorylation.
OPTN has lost its interaction with MAP1LC3C group (MAP1LC3C, MAP1LC3A, MAP1LC3B, 111546653 [MAP1LC], 113219740 [MAP1LC]).
NEFL inhibits KIF5A group (KIF5A, KIF5C, KIF5B, KLC3, KLC2, KLC1, KLC4).
The complex of TBK1/111539247 [TBK1] + TANK activates SMCR8 by phosphorylation.
The complex of TBK1/111539247 [TBK1] + TANK has lost its interaction with SQSTM1.
SQSTM1 has lost its interaction with MAP1LC3C group.
RAB1A has lost its interaction with C9orf72.
C9orf72 has lost its interaction with the complex of ULK1/ULK2 + ATG13 + ATG101.
The complex of ULK1/ULK2 + ATG13 + ATG101 activates the complex of BECN1/BECN2 + PIK3R4 by phosphorylation.
AMBRA1 activates BECN1/BECN2 by phosphorylation.
HTT inhibits BECN1/BECN2.
ATXN3L/ATXN3 has lost its interaction with BECN1/BECN2.
ALS2 has lost its interaction with RAB5A.
ALS2 binds RAC1.
PSEN1 activates GSK3B.
GSK3B inhibits KIF5A group by phosphorylation.
NEFM inhibits KIF5A group.
NEFH inhibits KIF5A group.
MTOR inhibits ULK1/ULK2.
ATG101 activates RB1CC1 by phosphorylation.
The complex of BECN1/BECN2 + PIK3R4 + NRBF2 + PIK3C3 + ATG14 activates 1-Phosphatidyl-1D-myo-inositol 3-phosphate.
1-Phosphatidyl-1D-myo-inositol 3-phosphate activates WIPI2/WIPI1 and ZFYVE1.
ATG2A/ATG2B binds WIPI2/WIPI1.
Calcium cation activates PPP3CB group and CAPN1/CAPN2.
CAPN1/CAPN2 activates CDK5R1.
PPP3CB group activates GSK3B.
GSK3B activates MAPT by phosphorylation.
MAPT inhibits TUBA8 group (TUBA8, LRRC74B, TUBA1B, TUBA4A, TUBAL3, 111528325 [TUBA], 111529485 [TUBA], 111541532 [TUBA], 111542034 [TUBA], 111542035 [TUBA], 113219534 [TUBA], 113219590 [TUBA], 113223361 [TUBA]) and TUBB4A group (TUBB4A, TUBB, TUBB6, TUBB3, TUBB1, 111530753 [TUBB], 111532042 [TUBB], 111533296 [TUBB], 111536045 [TUBB], 111548566 [TUBB], 113225258 [TUBB]).
CALM3 group activates CAMK2G group (CAMK2G, CAMK2D, CAMK2B, CAMK2A).
CAMK2G group activates MAPT by phosphorylation.
CDK5R1 activates MAPT by phosphorylation.
PRNP activates GSK3B and CSNK2A2/CSNK2A1/CSNK2B.
CSNK2A2/CSNK2A1/CSNK2B inhibits KIF5A group by phosphorylation.
HTT activates MAPK10/MAPK9/MAPK8.
MAPK10/MAPK9/MAPK8 inhibits KIF5A group by phosphorylation.
FZD7 group (FZD7, FZD1, FZD2, FZD3, FZD4, FZD8, FZD5, FZD6, FZD10, FZD9) activates DVL2/DVL3/DVL1.
DVL2/DVL3/DVL1 inhibits GSK3B.
GSK3B inhibits CTNNB1 by phosphorylation.
CDK5 activates MAPT by phosphorylation.
SOD1 inhibits DNAH9 group (DNAH9, DNAH2, DNAH1, DNAH14, DNAH17, DNAH8, DNAH11, DNAH7, DNAH5, DNAH10, DNAH3, DNAH12, DNALI1, DNAI1, DNAI2, DNAL1, DNAL4).
Amyloid beta protein 40/Amyloid beta protein 42 activates AGER.
Amyloid beta protein 40/Amyloid beta protein 42 indirectly activates DKK4/DKK2/DKK1.
DKK4/DKK2/DKK1 inhibits WNT1 group (WNT1, WNT2, WNT2B, WNT3, WNT3A, WNT4, WNT5B, WNT5A, WNT6, WNT7A, WNT7B, WNT8A, WNT8B, WNT9B, WNT9A, WNT10B, WNT10A, WNT11, 111550237 [WNT16], 113224821 [WNT16]).
WNT1 group activates the complex of LRP6/111522423 [LRP5_6] + FZD7 group.
AGER activates KRAS/NRAS and NOX1/CYBB/NOX4.
NOX1/CYBB/NOX4 activates Superoxide.
Superoxide activates RELA/NFKB1.
RELA/NFKB1 induces expression of NOS2, PTGS2, TNF, IL6, IL1A/IL1B and CSF1.
KRAS/NRAS activates ARAF/BRAF/RAF1.
ARAF/BRAF/RAF1 activates MAP2K1/MAP2K2 by phosphorylation.
MAP2K1/MAP2K2 activates MAPK3/MAPK1 by phosphorylation.
[Protein]-N(epsilon)-(carboxymethyl)lysine/[Protein]-N(epsilon)-(carboxyethyl)lysine/[Protein]-pyrraline activates AGER.

Genes
WNT2 (111553419): protein Wnt-2 [K00182]
WNT2B (111556053): protein Wnt-2b isoform X1 [K00182]
111527218: succinate dehydrogenase [ubiquinone] flavoprotein subunit, mitochondrial-like [K00234; EC 1.3.5.1]
111552720: succinate dehydrogenase [ubiquinone] flavoprotein subunit, mitochondrial-like [K00234; EC 1.3.5.1]
113223448: succinate dehydrogenase [ubiquinone] flavoprotein subunit, mitochondrial-like isoform X1 [K00234; EC 1.3.5.1]
113223449: succinate dehydrogenase [ubiquinone] flavoprotein subunit, mitochondrial-like isoform X1 [K00234; EC 1.3.5.1]
SDHB (111547766): succinate dehydrogenase [ubiquinone] iron-sulfur subunit, mitochondrial [K00235; EC 1.3.5.1]
111521178: succinate dehydrogenase cytochrome b560 subunit, mitochondrial isoform X1 [K00236]
SDHC (111543913): succinate dehydrogenase cytochrome b560 subunit, mitochondrial [K00236]
SDHD (111540134): succinate dehydrogenase [ubiquinone] cytochrome b small subunit, mitochondrial isoform X1 [K00237]
WNT3 (111528374): proto-oncogene Wnt-3 [K00312]
WNT3A (111536986): protein Wnt-3a [K00312]
WNT4 (111547777): protein Wnt-4 [K00408]
UQCRFS1 (111553897): cytochrome b-c1 complex subunit Rieske, mitochondrial [K00411; EC 7.1.1.8]
CYC1 (111523545): cytochrome c1, heme protein, mitochondrial isoform X1 [K00413]
UQCRC1 (111555381): cytochrome b-c1 complex subunit 1, mitochondrial [K00414]
UQCRC2 (111551163): cytochrome b-c1 complex subunit 2, mitochondrial [K00415]
UQCRH (111548783): cytochrome b-c1 complex subunit 6, mitochondrial isoform X1 [K00416]
UQCRB (111520885): cytochrome b-c1 complex subunit 7 isoform X1 [K00417]
UQCRQ (111529388): cytochrome b-c1 complex subunit 8 [K00418]
UQCR10 (111525372): cytochrome b-c1 complex subunit 9 isoform X1 [K00419]
UQCR11 (111520664): cytochrome b-c1 complex subunit 10 [K00420]
GPX7 (111523690): glutathione peroxidase 7 [K00432; EC 1.11.1.9]
GPX5 (111525985): epididymal secretory glutathione peroxidase isoform X1 [K00432; EC 1.11.1.9]
GPX6 (111525999): glutathione peroxidase 6 [K00432; EC 1.11.1.9]
GPX8 (111541637): probable glutathione peroxidase 8 isoform X1 [K00432; EC 1.11.1.9]
GPX3 (111552657): glutathione peroxidase 3 [K00432; EC 1.11.1.9]
GPX1 (111555592): glutathione peroxidase 1 [K00432; EC 1.11.1.9]
GPX2 (111555941): glutathione peroxidase 2 [K00432; EC 1.11.1.9]
WNT5B (111520300): protein Wnt-5b [K00444]
WNT5A (111524378): protein Wnt-5a [K00444]
WNT6 (111546073): protein Wnt-6 [K00445]
WNT7A (111529314): protein Wnt-7a [K00572]
WNT7B (111549155): protein Wnt-7b isoform X1 [K00572]
WNT8A (111527470): protein Wnt-8a isoform X1 [K00714]
WNT8B (111538807): protein Wnt-8b [K00714]
PIK3C3 (111539704): phosphatidylinositol 3-kinase catalytic subunit type 3 isoform X1 [K00914; EC 2.7.1.137]
WNT9B (111528375): protein Wnt-9b isoform X1 [K01064]
WNT9A (111537061): protein Wnt-9a [K01064]
PLCG1 (111553217): 1-phosphatidylinositol 4,5-bisphosphate phosphodiesterase gamma-1 isoform X1 [K01116; EC 3.1.4.11]
WNT10B (111542044): protein Wnt-10b [K01357]
WNT10A (111546079): protein Wnt-10a [K01357]
CAPN1 (111522388): calpain-1 catalytic subunit [K01367; EC 3.4.22.52]
WNT11 (111540697): protein Wnt-11 [K01384]
111550237: wingless-type MMTV integration site family, member 16 [K01558]
113224821: wingless-type MMTV integration site family, member 16 [K01558]
APAF1 (111520510): apoptotic protease-activating factor 1 isoform X1 [K02084]
111534247: adenomatous polyposis coli protein 2 [K02085]
APC (111542693): adenomatous polyposis coli protein isoform X1 [K02085]
CDK5 (111551516): cyclin-dependent-like kinase 5 [K02090; EC 2.7.11.22]
CTNNB1 (111555526): catenin beta-1 [K02105]
ATP5PB (111556045): ATP synthase F(0) complex subunit B1, mitochondrial [K02127]
111520690: ATP synthase F(0) complex subunit C1, mitochondrial-like [K02128]
ATP5MC1 (111537284): ATP synthase F(0) complex subunit C1, mitochondrial [K02128]
ATP5MC2 (111541923): LOW QUALITY PROTEIN: ATP synthase F(0) complex subunit C2, mitochondrial [K02128]
ATP5MC3 (111542754): ATP synthase F(0) complex subunit C3, mitochondrial [K02128]
116418593: ATP synthase F(0) complex subunit C1, mitochondrial-like [K02128]
ATP5PF (111524700): ATP synthase-coupling factor 6, mitochondrial [K02131]
ATP5F1A (111539691): ATP synthase subunit alpha, mitochondrial [K02132]
ATP5F1B (111541836): ATP synthase subunit beta, mitochondrial [K02133; EC 7.1.2.2]
ATP5F1D (111526793): ATP synthase subunit delta, mitochondrial [K02134]
ATP5F1E (111555678): ATP synthase subunit epsilon, mitochondrial [K02135]
ATP5F1C (111554848): ATP synthase subunit gamma, mitochondrial [K02136]
ATP5PO (111525460): ATP synthase subunit O, mitochondrial [K02137]
ATP5PD (111542440): ATP synthase subunit d, mitochondrial [K02138]
AXIN1 (111524116): axin-1 [K02157]
BAD (111522294): bcl2-associated agonist of cell death [K02158]
BAX (111520083): apoptosis regulator BAX isoform X1 [K02159]
BCL2 (111528437): apoptosis regulator Bcl-2 isoform X1 [K02161]
DKK4 (111527701): dickkopf 1/2/4 [K02165]
DKK2 (111547959): dickkopf 1/2/4 [K02165]
DKK1 (111551294): dickkopf 1/2/4 [K02165]
CALM3 (111520111): calmodulin-3 isoform X2 [K02183]
111527468: calmodulin-like [K02183]
CALML6 (111533474): calmodulin-like protein 6 [K02183]
CALM1 (111538211): calmodulin-1 [K02183]
111540495: calmodulin [K02183]
CALML4 (111548339): LOW QUALITY PROTEIN: calmodulin-like protein 4 [K02183]
111549204: calmodulin-alpha-like [K02183]
CALM2 (111550424): calmodulin-2 [K02183]
111552555: calmodulin-like [K02183]
111552915: calmodulin-like [K02183]
111553144: calmodulin-alpha-like [K02183]
111554058: calmodulin-like [K02183]
CALML3 (111554863): calmodulin-like protein 3 [K02183]
CALML5 (111554874): calmodulin-like protein 5 [K02183]
CASP3 (111548479): caspase-3 isoform X1 [K02187; EC 3.4.22.56]
111551382: caspase-3-like isoform X1 [K02187; EC 3.4.22.56]
FZD2 (111525827): frizzled-2 [K02235]
COX4I2 (111548228): cytochrome c oxidase subunit 4 isoform 2, mitochondrial [K02263]
COX4I1 (111553886): cytochrome c oxidase subunit 4 isoform 1, mitochondrial isoform X1 [K02263]
COX5A (111529701): cytochrome c oxidase subunit 5A, mitochondrial [K02264]
111528600: cytochrome c oxidase subunit 5B, mitochondrial [K02265]
COX5B (111542216): cytochrome c oxidase subunit 5B, mitochondrial [K02265]
COX6A2 (111525634): cytochrome c oxidase subunit 6A2, mitochondrial isoform X2 [K02266]
COX6A1 (111537657): cytochrome c oxidase subunit 6A1, mitochondrial [K02266]
COX6B2 (111521110): cytochrome c oxidase subunit 6B2 isoform X1 [K02267]
111527024: cytochrome c oxidase subunit 6B1 [K02267]
COX6B1 (111529926): cytochrome c oxidase subunit 6B1 [K02267]
111520904: cytochrome c oxidase subunit 6C [K02268]
111524216: cytochrome c oxidase subunit 6C-like [K02268]
111525843: cytochrome c oxidase subunit 6C-like [K02268]
111534970: LOW QUALITY PROTEIN: cytochrome c oxidase subunit 6C-like [K02268]
111554066: cytochrome c oxidase subunit 6C [K02268]
111554207: cytochrome c oxidase subunit 6C-like [K02268]
113219478: cytochrome c oxidase subunit 6C-like [K02268]
113222372: cytochrome c oxidase subunit 6C-like [K02268]
COX7A2L (111524186): cytochrome c oxidase subunit 7A-related protein, mitochondrial [K02270]
COX7A2 (111547456): cytochrome c oxidase subunit 7A2, mitochondrial isoform X1 [K02270]
116418525: cytochrome c oxidase subunit 7A2, mitochondrial-like [K02270]
COX7B (111536059): cytochrome c oxidase subunit 7B, mitochondrial [K02271]
111548777: cytochrome c oxidase subunit 7B, mitochondrial-like [K02271]
COX7B2 (111550927): cytochrome c oxidase subunit 7B2, mitochondrial [K02271]
111531689: cytochrome c oxidase subunit 7C, mitochondrial-like [K02272]
111533949: cytochrome c oxidase subunit 7C, mitochondrial-like [K02272]
111539600: cytochrome c oxidase subunit 7C, mitochondrial-like [K02272]
111541635: cytochrome c oxidase subunit 7C, mitochondrial-like [K02272]
111542387: cytochrome c oxidase subunit 7C, mitochondrial-like [K02272]
COX7C (111544463): cytochrome c oxidase subunit 7C, mitochondrial [K02272]
111547726: cytochrome c oxidase subunit 7C, mitochondrial-like [K02272]
111554227: cytochrome c oxidase subunit 7C, mitochondrial-like [K02272]
111554579: cytochrome c oxidase subunit 7C, mitochondrial-like [K02272]
COX8A (111522480): cytochrome c oxidase subunit 8A, mitochondrial [K02273]
COX8C (111538250): cytochrome c oxidase subunit 8C, mitochondrial [K02273]
111542921: death domain-associated protein 6 isoform X1 [K02308]
DAXX (116418805): death domain-associated protein 6 isoform X1 [K02308]
FZD3 (111545779): frizzled-3 [K02329]
DVL2 (111521282): segment polarity protein dishevelled homolog DVL-2 [K02353]
DVL3 (111523166): segment polarity protein dishevelled homolog DVL-3 [K02353]
DVL1 (111526841): segment polarity protein dishevelled homolog DVL-1 isoform X1 [K02353]
FZD4 (111540757): frizzled-4 [K02354]
FADD (111522332): FAS-associated death domain protein [K02373]
FZD8 (111546690): frizzled-8 [K02375]
FZD5 (111547737): frizzled-5 [K02375]
FZD6 (111551484): frizzled-6 [K02376]
FZD7 (111545811): frizzled-7 [K02432]
FZD1 (111552479): frizzled-1 [K02432]
NFKB1 (111547971): nuclear factor NF-kappa-B p105 subunit isoform X1 [K02580]
PRKCA (111542503): protein kinase C alpha type isoform X1 [K02677; EC 2.7.11.13]
PSMA1 (111555087): proteasome subunit alpha type-1 isoform X1 [K02725; EC 3.4.25.1]
PSMA2 (111552257): proteasome subunit alpha type-2 [K02726; EC 3.4.25.1]
PSMA3 (111555374): proteasome subunit alpha type-3 [K02727; EC 3.4.25.1]
PSMA4 (111528843): proteasome subunit alpha type-4 [K02728; EC 3.4.25.1]
PSMA5 (111556019): proteasome subunit alpha type-5 isoform X1 [K02729; EC 3.4.25.1]
111520434: proteasome subunit alpha type-6 [K02730; EC 3.4.25.1]
PSMA6 (111524462): proteasome subunit alpha type-6 [K02730; EC 3.4.25.1]
PSMA7 (111520532): proteasome subunit alpha type-7 [K02731; EC 3.4.25.1]
PSMA8 (111539619): proteasome subunit alpha-type 8 isoform X1 [K02731; EC 3.4.25.1]
PSMB1 (111530909): proteasome subunit beta type-1 [K02732; EC 3.4.25.1]
PSMB2 (111555851): proteasome subunit beta type-2 [K02734; EC 3.4.25.1]
PSMB3 (111537492): proteasome subunit beta type-3 [K02735; EC 3.4.25.1]
PSMB4 (111543652): proteasome subunit beta type-4 [K02736; EC 3.4.25.1]
PSMB5 (111554779): proteasome subunit beta type-5 isoform X1 [K02737; EC 3.4.25.1]
PSMB6 (111521313): proteasome subunit beta type-6 isoform X1 [K02738; EC 3.4.25.1]
PSMB7 (111545945): proteasome subunit beta type-7 [K02739; EC 3.4.25.1]
FZD10 (111522969): frizzled-10 [K02842]
FZD9 (111547022): frizzled-9 [K02842]
UBA52 (111554206): ubiquitin-60S ribosomal protein L40 [K02927]
111522653: ubiquitin-40S ribosomal protein S27a-like [K02977]
111534944: ubiquitin-40S ribosomal protein S27a [K02977]
PSMD2 (111523157): 26S proteasome non-ATPase regulatory subunit 2 [K03028]
PSMD4 (111543645): 26S proteasome non-ATPase regulatory subunit 4 isoform X1 [K03029]
PSMD14 (111546075): 26S proteasome non-ATPase regulatory subunit 14 [K03030]
PSMD8 (111554023): 26S proteasome non-ATPase regulatory subunit 8 [K03031]
PSMD1 (111527536): 26S proteasome non-ATPase regulatory subunit 1 isoform X1 [K03032]
PSMD3 (111537460): 26S proteasome non-ATPase regulatory subunit 3 [K03033]
PSMD12 (111542501): 26S proteasome non-ATPase regulatory subunit 12 [K03035]
PSMD11 (111520260): 26S proteasome non-ATPase regulatory subunit 11 [K03036]
PSMD6 (111533818): 26S proteasome non-ATPase regulatory subunit 6 isoform X1 [K03037]
PSMD7 (111541415): 26S proteasome non-ATPase regulatory subunit 7 [K03038]
PSMD13 (111520567): 26S proteasome non-ATPase regulatory subunit 13 isoform X1 [K03039]
PSMC2 (111526707): 26S proteasome regulatory subunit 7 [K03061]
PSMC1 (111538209): 26S proteasome regulatory subunit 4 isoform X1 [K03062]
PSMC4 (111554053): 26S proteasome regulatory subunit 6B [K03063]
111520792: 26S proteasome regulatory subunit T4 [K03064]
PSMC6 (111549444): 26S proteasome regulatory subunit 10B isoform X1 [K03064]
111544887: 26S proteasome regulatory subunit T5 [K03065]
PSMC5 (111527608): 26S proteasome regulatory subunit 8 isoform X1 [K03066]
111522423: LOW QUALITY PROTEIN: low-density lipoprotein receptor-related protein 5-like [K03068]
LRP6 (111552076): low-density lipoprotein receptor-related protein 6 isoform X1 [K03068]
FRAT1 (111538755): proto-oncogene FRAT1 [K03069]
GSK3B (111543871): glycogen synthase kinase-3 beta isoform X1 [K03083; EC 2.7.11.26]
FRAT2 (111534487): GSK-3-binding protein FRAT2 [K03096]
CSNK2A2 (111541300): casein kinase II subunit alpha' [K03097; EC 2.7.11.1]
CSNK2A1 (111548112): casein kinase II subunit alpha [K03097; EC 2.7.11.1]
CSNK2B (111523947): casein kinase II subunit beta isoform X1 [K03115]
TNF (111523940): tumor necrosis factor [K03156]
TNFRSF1A (111555942): tumor necrosis factor receptor superfamily member 1A [K03158]
TRAF2 (111553030): TNF receptor-associated factor 2 isoform X1 [K03173; EC 2.3.2.27]
UBA1 (111536381): ubiquitin-like modifier-activating enzyme 1 isoform X1 [K03178; EC 6.2.1.45]
WNT1 (111542045): proto-oncogene Wnt-1 [K03209]
EIF2S1 (111519917): eukaryotic translation initiation factor 2 subunit 1 [K03237]
CAT (111521868): catalase [K03781; EC 1.11.1.6]
CAPN2 (111537094): calpain-2 catalytic subunit isoform X1 [K03853; EC 3.4.22.53]
NDUFS1 (111547586): NADH-ubiquinone oxidoreductase 75 kDa subunit, mitochondrial isoform X2 [K03934; EC 7.1.1.2]
111532158: NADH dehydrogenase [ubiquinone] iron-sulfur protein 2, mitochondrial-like [K03935; EC 7.1.1.2]
NDUFS2 (111543906): NADH dehydrogenase [ubiquinone] iron-sulfur protein 2, mitochondrial isoform X1 [K03935; EC 7.1.1.2]
NDUFS3 (111544881): NADH dehydrogenase [ubiquinone] iron-sulfur protein 3, mitochondrial [K03936; EC 7.1.1.2]
NDUFS4 (111541649): NADH dehydrogenase [ubiquinone] iron-sulfur protein 4, mitochondrial isoform X1 [K03937]
NDUFS5 (111529589): NADH dehydrogenase [ubiquinone] iron-sulfur protein 5 [K03938]
111533893: NADH dehydrogenase [ubiquinone] iron-sulfur protein 5-like [K03938]
113219738: NADH dehydrogenase [ubiquinone] iron-sulfur protein 5-like [K03938]
NDUFS6 (111546746): NADH dehydrogenase [ubiquinone] iron-sulfur protein 6, mitochondrial [K03939]
NDUFS7 (111526808): NADH dehydrogenase [ubiquinone] iron-sulfur protein 7, mitochondrial isoform X1 [K03940; EC 7.1.1.2]
NDUFS8 (111522454): NADH dehydrogenase [ubiquinone] iron-sulfur protein 8, mitochondrial isoform X1 [K03941; EC 7.1.1.2]
NDUFV1 (111522229): NADH dehydrogenase [ubiquinone] flavoprotein 1, mitochondrial [K03942; EC 7.1.1.2]
NDUFV2 (111553523): NADH dehydrogenase [ubiquinone] flavoprotein 2, mitochondrial isoform X4 [K03943; EC 7.1.1.2]
NDUFV3 (111527268): NADH dehydrogenase [ubiquinone] flavoprotein 3, mitochondrial [K03944]
111534400: uncharacterized protein LOC111534400 [K03944]
111550654: NADH dehydrogenase [ubiquinone] 1 alpha subcomplex subunit 1 [K03945]
